# Coenzyme metabolism > chlorophyll metabolism > chlorophyll biosynthesis > Mg-protoporphyrin IX monomethylester cyclase complex > catalytic component CRD1

Organism: Oryza sativa Kitaake
Source: MapMan bin assignment (PLAZA 5.0)

Genes assigned to this bin (1):
- OsKitaake01g126800

Identifier: 7.13.1.3.1
Parent bin: Coenzyme metabolism > chlorophyll metabolism > chlorophyll biosynthesis > Mg-protoporphyrin IX monomethylester cyclase complex
